A KEGG organism pathway
Organism: Camelus ferus (Wild Bactrian camel) (Eukaryotes > Animals > Mammals > Artiodactyla)
Derived from the reference map by orthology, which does not show that the pathway is active here.

Interactions and regulation (reference wiring, genes placed by orthology):
* Key: -> activation, -| inhibition, => induced expression, =| repressed expression, --- binding, -+- dissociation, ..> indirect effect, -/- lost interaction, ... state change.
* DRD2/CNR1 -> GNAI3 group (GNAI3, GNAI1, GNAI2, GNAO1)
* Calcium cation --- CALML6 group (CALML6, CALM2, CALM1, CALM3, CALML4, 102518712 [CALM])
* CALML6 group -> ADCY1 group (ADCY1, ADCY2, ADCY3, ADCY4, ADCY5, ADCY6, ADCY7, ADCY8, ADCY9)
* ADCY1 group -> 3',5'-Cyclic AMP
* 3',5'-Cyclic AMP -> RAPGEF3/RAPGEF4
* RAPGEF3/RAPGEF4 -> RAP1A/RAP1B
* MRAS -| RAPGEF5
* RAPGEF5 -> RAP1A/RAP1B
* GDP --- RAP1A/RAP1B
* DOCK4 -> RAP1A/RAP1B
* RAP1GAP -> RAP1A/RAP1B
* RAP1A/RAP1B -> APBB1IP; ARAP3; the complex of SRC + FARP2; VAV2/VAV1/VAV3; AFDN; KRIT1; RGS14; RASSF5; PRKD3/PRKD2/PRKD1; BRAF; MAP2K3/MAP2K6; PIK3CD group (PIK3CD, PIK3CB, PIK3CA, PIK3R2, PIK3R1, 102505690 [PIK3R1_2_3]); PLCE1
* RAP1A/RAP1B -| ID1; RALGDS
* RALGDS -> RALA/RALB; RAC1/RAC2/RAC3
* ID1 -| THBS1
* ARAP3 -> RHOA
* RHOA -> ACTB group (ACTB, ACTG1, 102509393 [ACTB_G1], 102516333 [ACTB_G1], 116660822 [ACTB_G1])
* APBB1IP -> TLN1/TLN2; PFN2 group (PFN2, PFN3, PFN1, PFN4, 102524451 [PFN]); VASP/ENAH/EVL
* TLN1/TLN2 -> ITGA2B/ITGB3
* VASP/ENAH/EVL -> ACTB group
* PFN2 group -> ACTB group
* the complex of SRC + FARP2 -> CDC42
* CDC42 -> ACTB group; the complex of PRKCZ/PRKCI + PARD6B/PARD6G/PARD6A + 102507360 [PARD3]
* RASSF5 -> ITGAL group (ITGAL, ITGAM, ITGB2, ITGB1)
* RGS14 -> ITGAL group
* KRIT1 -> CTNNB1
* CTNNB1 -> 102518832 [CDH1]
* AFDN -> CTNND1
* AFDN -| SIPA1
* SIPA1 -> RAP1A/RAP1B
* CTNND1 -> 102518832 [CDH1]
* VAV2/VAV1/VAV3 -> RAC1/RAC2/RAC3
* RAC1/RAC2/RAC3 -> the complex of PRKCZ/PRKCI + PARD6B/PARD6G/PARD6A + 102507360 [PARD3]
* PIK3CD group -> AKT2 group (AKT2, AKT3, AKT1, 102519101 [AKT])
* MAP2K3/MAP2K6 -> MAPK14 group (MAPK14, MAPK13, MAPK12, MAPK11)
* BRAF -> MAP2K1/MAP2K2
* MAP2K1/MAP2K2 -> MAPK1/MAPK3 (phosphorylation)
* PRKD3/PRKD2/PRKD1 -> ITGAL group
* F2R group (F2R, F2RL3, P2RY1, LPAR1, LPAR2, LPAR3, LPAR4, LPAR5, ADORA2A, ADORA2B) -> 102509921 [GNAS]/102513869 [GNAS]; GNAQ
* GNAQ -> PLCB3 group (PLCB3, PLCB2, PLCB4, PLCB1)
* PLCB3 group -> Diacylglycerol; Calcium cation
* Calcium cation -> RASGRP2
* RASGRP2 -> RAP1A/RAP1B
* Diacylglycerol -> RASGRP3
* RASGRP3 -> RAP1A/RAP1B
* 102509921 [GNAS]/102513869 [GNAS] -> ADCY1 group
* SIPA1L1 -> RAP1A/RAP1B
* SIPA1L2 -> RAP1A/RAP1B
* EGF group (EGF, FGF1, FGF2, FGF20, FGF6, FGF16, FGF8, FGF10, FGF7, FGF5, FGF17, FGF22, FGF9, FGF18, FGF4, FGF3, FGF19, FGF21, FGF23, NGF, INS, IGF1, PDGFA, PDGFB, PDGFC, PDGFD, CSF1, KITLG, VEGFA, PGF, VEGFC, VEGFD, HGF, ANGPT2, ANGPT4, EFNA2, EFNA5, EFNA4, EFNA3, EFNA1, 102515455 [ANGPT1]) -> EGFR group (EGFR, FGFR1, FGFR2, FGFR3, FGFR4, NGFR, INSR, IGF1R, PDGFRA, PDGFRB, CSF1R, KIT, FLT1, FLT4, KDR, TEK, EPHA2, 102504138 [MET])
* EGFR group -> PLCB3 group; CRK/CRKL
* CRK/CRKL -> RAPGEF1
* RAPGEF1 -> RAP1A/RAP1B
* 102518832 [CDH1] -> RAPGEF1
* BCAR1 -> CRK/CRKL
* 102514844 [TRAV] -> LAT
* LAT -> the complex of LCP2 + FYB1 + SKAP1
* CTNNB1 -> MAGI1/MAGI2/MAGI3
* MAGI1/MAGI2/MAGI3 -> RAPGEF2/RAPGEF6
* RAPGEF2/RAPGEF6 -> RAP1A/RAP1B
* PLCG1 -> Diacylglycerol; Calcium cation
* Diacylglycerol -> PRKCA/PRKCB/PRKCG
* PRKCA/PRKCB/PRKCG -> PRKD3/PRKD2/PRKD1
* PRKD3/PRKD2/PRKD1 -> RAP1A/RAP1B
* the complex of LCP2 + SKAP1 -> RAP1A/RAP1B
* GTP --- RAP1A/RAP1B
* HRAS group (HRAS, KRAS, NRAS, RRAS) -> BRAF; RAF1; PLCE1
* HRAS group --- GTP
* RAF1 -> MAP2K1/MAP2K2

Genes:
* PIK3CD (102518643): LOW QUALITY PROTEIN: phosphatidylinositol 4,5-bisphosphate 3-kinase catalytic subunit delta isoform [K00922; EC 2.7.1.153]
* PIK3CB (102519994): phosphatidylinositol 4,5-bisphosphate 3-kinase catalytic subunit beta isoform [K00922; EC 2.7.1.153]
* PIK3CA (102523502): phosphatidylinositol 4,5-bisphosphate 3-kinase catalytic subunit alpha isoform [K00922; EC 2.7.1.153]
* PLCG1 (102524452): 1-phosphatidylinositol 4,5-bisphosphate phosphodiesterase gamma-1 isoform X1 [K01116; EC 3.1.4.11]
* CTNNB1 (102508568): catenin beta-1 [K02105]
* CALML6 (102509134): LOW QUALITY PROTEIN: calmodulin-like protein 6 [K02183]
* CALM2 (102512134): calmodulin-2 [K02183]
* CALM1 (102512690): calmodulin-1 [K02183]
* CALM3 (102516816): calmodulin-3 [K02183]
* CALML4 (102517946): calmodulin-like protein 4 isoform X1 [K02183]
* 102518712: calmodulin [K02183]
* NGF (102511686): beta-nerve growth factor isoform X1 [K02582]
* NGFR (102511996): tumor necrosis factor receptor superfamily member 16 [K02583]
* 102505690: phosphoinositide-3-kinase regulatory subunit alpha/beta/delta [K02649]
* PIK3R2 (102513205): phosphatidylinositol 3-kinase regulatory subunit beta isoform X1 [K02649]
* PIK3R1 (102520923): phosphatidylinositol 3-kinase regulatory subunit alpha isoform X2 [K02649]
* PRKCA (102507832): protein kinase C alpha type isoform X1 [K02677; EC 2.7.11.13]
* HRAS (102524334): GTPase HRas isoform X1 [K02833]
* F2R (102506154): proteinase-activated receptor 1 isoform X1 [K03914]
* DRD2 (102508088): D(2) dopamine receptor isoform X1 [K04145]
* F2RL3 (102508405): proteinase-activated receptor 4 [K04236]
* 102507360: partitioning defective protein 3 [K04237]
* ADORA2A (102520969): adenosine receptor A2a [K04266]
* ADORA2B (102517454): adenosine receptor A2b [K04267]
* P2RY1 (102523888): P2Y purinoceptor 1 [K04270]
* LPAR4 (102505523): lysophosphatidic acid receptor 4 [K04275]
* CNR1 (102516765): cannabinoid receptor 1 [K04277]
* LPAR1 (102522277): lysophosphatidic acid receptor 1 [K04289]
* LPAR2 (102504628): lysophosphatidic acid receptor 2 isoform X1 [K04291]
* LPAR3 (102508154): lysophosphatidic acid receptor 3 isoform X1 [K04294]
* RAPGEF4 (102519185): Rap guanine nucleotide exchange factor 4 [K04351]
* RAP1A (102516450): ras-related protein Rap-1A [K04353]
* EGF (102523769): pro-epidermal growth factor isoform X1 [K04357]
* FGF20 (102504464): fibroblast growth factor 20 [K04358]
* FGF6 (102506593): fibroblast growth factor 6 [K04358]
* FGF16 (102506716): fibroblast growth factor 16 [K04358]
* FGF8 (102506811): fibroblast growth factor 8 [K04358]
* FGF10 (102513465): fibroblast growth factor 10 [K04358]
* FGF7 (102519120): fibroblast growth factor 7 [K04358]
* FGF5 (102520066): fibroblast growth factor 5 isoform X1 [K04358]
* FGF17 (102522544): fibroblast growth factor 17 isoform X1 [K04358]
* FGF22 (102523201): fibroblast growth factor 22 isoform X1 [K04358]
* FGF9 (102523878): fibroblast growth factor 9 isoform X5 [K04358]
* FGF18 (102524081): fibroblast growth factor 18 isoform X1 [K04358]
* FGF4 (116666646): fibroblast growth factor 4 [K04358]
* FGF3 (116666647): fibroblast growth factor 3 [K04358]
* PDGFA (102520052): platelet-derived growth factor subunit A isoform X1 [K04359]
* EGFR (102504272): LOW QUALITY PROTEIN: epidermal growth factor receptor [K04361; EC 2.7.10.1]
* FGFR1 (102515264): fibroblast growth factor receptor 1 isoform X1 [K04362; EC 2.7.10.1]
* PDGFRA (102512589): LOW QUALITY PROTEIN: platelet-derived growth factor receptor alpha [K04363; EC 2.7.10.1]
* BRAF (102524100): serine/threonine-protein kinase B-raf [K04365; EC 2.7.11.1]
* RAF1 (102517521): RAF proto-oncogene serine/threonine-protein kinase isoform X1 [K04366; EC 2.7.11.1]
* MAP2K1 (102515937): dual specificity mitogen-activated protein kinase kinase 1 [K04368; EC 2.7.12.2]
* MAP2K2 (102511209): dual specificity mitogen-activated protein kinase kinase 2 isoform X1 [K04369; EC 2.7.12.2]
* MAPK1 (102517586): mitogen-activated protein kinase 1 [K04371; EC 2.7.11.24]
* MAPK3 (102521659): mitogen-activated protein kinase 3 [K04371; EC 2.7.11.24]
* RAC1 (102516893): ras-related C3 botulinum toxin substrate 1 isoform X1 [K04392]
* CDC42 (102514486): cell division control protein 42 homolog isoform X1 [K04393]
* MAP2K3 (102523780): dual specificity mitogen-activated protein kinase kinase 3 isoform X1 [K04432; EC 2.7.12.2]
* MAP2K6 (102519784): dual specificity mitogen-activated protein kinase kinase 6 [K04433; EC 2.7.12.2]
* CRK (102511476): adapter molecule crk isoform X1 [K04438]
* CRKL (102516584): crk-like protein [K04438]
* MAPK14 (102511078): mitogen-activated protein kinase 14 isoform X1 [K04441; EC 2.7.11.24]
* MAPK13 (102511298): mitogen-activated protein kinase 13 isoform X1 [K04441; EC 2.7.11.24]
* MAPK12 (102516847): mitogen-activated protein kinase 12 isoform X1 [K04441; EC 2.7.11.24]
* MAPK11 (102519781): mitogen-activated protein kinase 11 [K04441; EC 2.7.11.24]
* AKT2 (102503460): RAC-beta serine/threonine-protein kinase isoform X1 [K04456; EC 2.7.11.1]
* AKT3 (102515350): RAC-gamma serine/threonine-protein kinase isoform X1 [K04456; EC 2.7.11.1]
* 102519101: RAC-gamma serine\/threonine-protein kinase-like [K04456; EC 2.7.11.1]
* AKT1 (106729149): LOW QUALITY PROTEIN: RAC-alpha serine/threonine-protein kinase [K04456; EC 2.7.11.1]
* RHOA (102507993): transforming protein RhoA [K04513]
* INS (116666555): insulin [K04526]
* INSR (102522017): insulin receptor isoform X1 [K04527; EC 2.7.10.1]
* GNAO1 (102503533): guanine nucleotide-binding protein G(o) subunit alpha [K04534]
* GNAI3 (102504487): guanine nucleotide-binding protein G(i) subunit alpha [K04630]
* GNAI1 (102518290): guanine nucleotide-binding protein G(i) subunit alpha-1 isoform X1 [K04630]
* GNAI2 (102522331): guanine nucleotide-binding protein G(i) subunit alpha-2 [K04630]
* 102509921: neuroendocrine secretory protein 55 [K04632]
* 102513869: guanine nucleotide-binding protein G(s) subunit alpha isoform X1 [K04632]
* GNAQ (102508547): guanine nucleotide-binding protein G(q) subunit alpha isoform X1 [K04634]
* ID1 (116657996): DNA-binding protein inhibitor ID-1 isoform X1 [K04680]
* IGF1R (102524338): insulin-like growth factor 1 receptor isoform X1 [K05087; EC 2.7.10.1]
* PDGFRB (102512951): platelet-derived growth factor receptor beta [K05089; EC 2.7.10.1]
* CSF1R (102513202): macrophage colony-stimulating factor 1 receptor [K05090; EC 2.7.10.1]
* KIT (102521127): LOW QUALITY PROTEIN: mast/stem cell growth factor receptor Kit [K05091; EC 2.7.10.1]
* FGFR2 (102516073): fibroblast growth factor receptor 2 isoform X1 [K05093; EC 2.7.10.1]
* FGFR3 (102512878): fibroblast growth factor receptor 3 isoform X1 [K05094; EC 2.7.10.1]
* FGFR4 (102510147): fibroblast growth factor receptor 4 isoform X1 [K05095; EC 2.7.10.1]
* FLT1 (102508666): vascular endothelial growth factor receptor 1 [K05096; EC 2.7.10.1]
* FLT4 (102504702): vascular endothelial growth factor receptor 3 isoform X1 [K05097; EC 2.7.10.1]
* KDR (102520881): vascular endothelial growth factor receptor 2 isoform X1 [K05098; EC 2.7.10.1]
* 102504138: hepatocyte growth factor receptor isoform X3 [K05099; EC 2.7.10.1]
* EPHA2 (102516972): LOW QUALITY PROTEIN: ephrin type-A receptor 2 [K05103; EC 2.7.10.1]
* TEK (102510021): angiopoietin-1 receptor isoform X1 [K05121; EC 2.7.10.1]
* GRIN1 (102506181): glutamate receptor ionotropic, NMDA 1 isoform X1 [K05208]
* GRIN2A (102503788): glutamate receptor ionotropic, NMDA 2A [K05209]
* GRIN2B (102517500): glutamate receptor ionotropic, NMDA 2B [K05210]
* VEGFA (102514843): vascular endothelial growth factor A [K05448]
* VEGFC (102514127): vascular endothelial growth factor C [K05449]
* VEGFD (102522536): vascular endothelial growth factor D [K05449]
* PDGFC (102508964): platelet-derived growth factor C isoform X1 [K05450]
* PDGFD (102515439): platelet-derived growth factor D isoform X1 [K05450]
* CSF1 (102518652): macrophage colony-stimulating factor 1 isoform X2 [K05453]
* IGF1 (102506236): insulin-like growth factor I isoform X1 [K05459]
* HGF (102515749): hepatocyte growth factor isoform X2 [K05460]
* KITLG (102506677): kit ligand isoform X1 [K05461]
* EFNA2 (102508911): ephrin-A2 [K05462]
* EFNA5 (102512968): ephrin-A5 isoform X3 [K05462]
* EFNA4 (102513473): ephrin-A4 isoform X1 [K05462]
* EFNA3 (102513707): ephrin-A3 isoform X1 [K05462]
* EFNA1 (102519497): ephrin-A1 isoform X1 [K05462]
* 102515455: angiopoietin 1 [K05465]
* ANGPT2 (102507837): angiopoietin-2 isoform X1 [K05466]
* ANGPT4 (102517431): angiopoietin-4 isoform X1 [K05467]
* MAGI2 (102515594): atrophin-1 interacting protein 1 [K05629]
* MAGI1 (102517830): LOW QUALITY PROTEIN: membrane-associated guanylate kinase, WW and PDZ domain-containing protein 1 [K05631]
* 102518832: cadherin-1 isoform X2 [K05689]
* CTNND1 (102516554): catenin (cadherin-associated protein), delta 1 [K05690]
* 102509393: actin, cytoplasmic 1 [K05692]
* ACTB (102514032): actin, cytoplasmic 1 [K05692]
* 102516333: LOW QUALITY PROTEIN: actin, clone 302 [K05692]
* ACTG1 (102519581): actin, cytoplasmic 2 [K05692]
* 116660822: actin, cytoplasmic 1-like isoform X1 [K05692]
* AFDN (102514304): LOW QUALITY PROTEIN: afadin [K05702]
* SRC (102520048): proto-oncogene tyrosine-protein kinase Src isoform X1 [K05704; EC 2.7.10.2]
* ITGAL (102519794): integrin alpha-L isoform X4 [K05718]
* ITGB1 (102509512): integrin beta-1 isoform X1 [K05719]
* BCAR1 (102522119): breast cancer anti-estrogen resistance protein 1 isoform X1 [K05726]
* VAV2 (102509705): guanine nucleotide exchange factor VAV2 isoform X1 [K05730]
* VAV1 (102511438): proto-oncogene vav [K05730]
* VAV3 (102518740): LOW QUALITY PROTEIN: guanine nucleotide exchange factor VAV3 [K05730]
* ENAH (102510942): enabled [K05746]
* PFN2 (102508943): profilin-2 isoform X1 [K05759]
* PFN3 (102510311): profilin-3 [K05759]
* PFN1 (102512763): LOW QUALITY PROTEIN: profilin-1 [K05759]
* PFN4 (102515046): profilin-4 [K05759]
* 102524451: uncharacterized protein LOC102524451 [K05759]
* PLCB3 (102505338): 1-phosphatidylinositol 4,5-bisphosphate phosphodiesterase beta-3 isoform X1 [K05858; EC 3.1.4.11]
* PLCB2 (102509058): 1-phosphatidylinositol 4,5-bisphosphate phosphodiesterase beta-2 isoform X3 [K05858; EC 3.1.4.11]
* PLCB4 (102513431): 1-phosphatidylinositol 4,5-bisphosphate phosphodiesterase beta-4 isoform X1 [K05858; EC 3.1.4.11]
* PLCB1 (102513996): 1-phosphatidylinositol 4,5-bisphosphate phosphodiesterase beta-1 isoform X1 [K05858; EC 3.1.4.11]
* PLCE1 (102519191): LOW QUALITY PROTEIN: 1-phosphatidylinositol 4,5-bisphosphate phosphodiesterase epsilon-1 [K05860; EC 3.1.4.11]
* PRKCI (102522492): protein kinase C iota type [K06069; EC 2.7.11.13]
* PRKD3 (102511954): serine/threonine-protein kinase D3 [K06070; EC 2.7.11.13]
* PRKD2 (102515029): LOW QUALITY PROTEIN: serine/threonine-protein kinase D2 [K06070; EC 2.7.11.13]
* PRKD1 (102517878): serine/threonine-protein kinase D1 isoform X1 [K06070; EC 2.7.11.13]
* FARP2 (102519715): FERM, RhoGEF and pleckstrin domain protein 2 [K06082]
* PARD6B (102520792): partitioning defective 6 homolog beta [K06093]
* PARD6G (102522569): partitioning defective 6 homolog gamma isoform X1 [K06093]
* PARD6A (102524518): partitioning defective 6 homolog alpha isoform X1 [K06093]
* MAGI3 (102512419): membrane-associated guanylate kinase-related [K06112]
* TLN1 (102506662): LOW QUALITY PROTEIN: talin-1 [K06271]
* TLN2 (102518668): talin-2 isoform X1 [K06271]
* VASP (102508023): vasodilator-stimulated phosphoprotein isoform X1 [K06274]
* RAPGEF1 (102521802): Rap guanine nucleotide exchange factor 1 [K06277]
* ITGAM (102513083): integrin alpha-M [K06461]
* ITGB2 (102512225): integrin beta-2 [K06464]
* ITGA2B (102521427): integrin alpha-IIb isoform X1 [K06476]
* ITGB3 (102512014): integrin beta-3 isoform X1 [K06493]
* LCP2 (102510873): lymphocyte cytosolic protein 2 isoform X1 [K07361]
* LAT (102510688): linker for activation of T-cells family member 1 isoform X2 [K07362]
* KRAS (102516372): GTPase KRas isoform X1 [K07827]
* NRAS (102509562): GTPase NRas [K07828]
* RRAS (102517735): ras-related protein R-Ras [K07829]
* MRAS (102518807): ras-related protein M-Ras isoform X1 [K07831]
* RALA (102518761): LOW QUALITY PROTEIN: ras-related protein Ral-A [K07834]
* RALB (102523710): ras-related protein Ral-B isoform X1 [K07835]
* RAP1B (102524037): ras-related protein Rap-1b [K07836]
* RAC2 (102519112): ras-related C3 botulinum toxin substrate 2 isoform X1 [K07860]
* RAC3 (102508710): ras-related C3 botulinum toxin substrate 3 isoform X1 [K07861]
* SIPA1 (102506453): signal-induced proliferation-associated gene 1 [K08013]
* RAPGEF3 (102524040): Rap guanine nucleotide exchange factor 3 [K08014]
* RASSF5 (102519008): ras association domain-containing protein 5 isoform X2 [K08015]
* RAPGEF2 (102510135): rap guanine nucleotide exchange factor 2 isoform X1 [K08018]
* RAPGEF5 (102511297): Rap guanine nucleotide exchange factor 5 [K08019]
* RAPGEF6 (102524531): rap guanine nucleotide exchange factor 6 isoform X1 [K08020]
* ADCY1 (102517882): LOW QUALITY PROTEIN: adenylate cyclase type 1 [K08041; EC 4.6.1.1]
* ADCY2 (102510993): adenylate cyclase type 2 isoform X1 [K08042; EC 4.6.1.1]
* ADCY3 (102512950): adenylate cyclase type 3 isoform X1 [K08043; EC 4.6.1.1]
* ADCY4 (102524031): adenylate cyclase type 4 isoform X1 [K08044; EC 4.6.1.1]
* ADCY5 (102503785): adenylate cyclase type 5 isoform X1 [K08045; EC 4.6.1.1]
* ADCY6 (102519611): adenylate cyclase type 6 isoform X1 [K08046; EC 4.6.1.1]
* ADCY7 (102524614): adenylate cyclase type 7 isoform X1 [K08047; EC 4.6.1.1]
* ADCY8 (102521259): adenylate cyclase type 8 isoform X1 [K08048; EC 4.6.1.1]
* ADCY9 (102505261): LOW QUALITY PROTEIN: adenylate cyclase type 9 [K08049; EC 4.6.1.1]
* LPAR5 (102524474): lysophosphatidic acid receptor 5 [K08390]
* RALGDS (102503669): LOW QUALITY PROTEIN: ral guanine nucleotide dissociation stimulator [K08732]
* 102514844: T cell receptor alpha chain V region [K10784]
* RASGRP2 (102515600): RAS guanyl-releasing protein 2 isoform X1 [K12361]
* RASGRP3 (102506193): ras guanyl-releasing protein 3 isoform X1 [K12362]
* ARAP3 (102511883): arf-GAP with Rho-GAP domain, ANK repeat and PH domain-containing protein 3 isoform X1 [K12490]
* THBS1 (102519986): thrombospondin-1 [K16857]
* PGF (102520919): placenta growth factor isoform X5 [K16859]
* PDGFB (102509299): platelet-derived growth factor subunit B [K17386]
* DOCK4 (102509993): dedicator of cytokinesis protein 4 [K17697]
* FYB1 (102507177): FYN-binding protein 1 isoform X3 [K17698]
* SKAP1 (102510186): src kinase associated phosphoprotein 1 [K17699]
* RAP1GAP (102512869): RAP1 GTPase activating protein 1 [K17700]
* SIPA1L1 (102512445): signal-induced proliferation-associated 1 like protein 1 [K17701]
* SIPA1L2 (102522305): signal-induced proliferation-associated 1 like protein 2 [K17702]
* SIPA1L3 (102514374): signal-induced proliferation-associated 1 like protein 3 [K17703]
* APBB1IP (102509622): amyloid beta A4 precursor protein-binding family B member 1-interacting protein [K17704]
* KRIT1 (102514362): Krev interaction trapped protein 1 [K17705]
* RGS14 (102515590): regulator of G-protein signaling 14 [K17706]
* FGF1 (102513829): fibroblast growth factor 1 isoform X1 [K18496]
* FGF2 (116658259): LOW QUALITY PROTEIN: fibroblast growth factor 2 [K18497]
* PRKCZ (102509870): protein kinase C zeta type isoform X1 [K18952; EC 2.7.11.13]
* PRKCB (102511859): protein kinase C beta type isoform X1 [K19662; EC 2.7.11.13]
* PRKCG (102513516): protein kinase C gamma type [K19663; EC 2.7.11.13]
* FGF23 (102510802): fibroblast growth factor 23 [K22428]
* FGF21 (102514176): fibroblast growth factor 21 [K22429]
* FGF19 (116666645): fibroblast growth factor 19 [K22603]
* EVL (102514390): Ena/VASP-like protein [K23487]

The pathway described above: Rap1 signaling pathway - Camelus ferus (Wild Bactrian camel)
KEGG pathway cfr04015
Class: Environmental Information Processing > Signal transduction
